52773.3 (emmamglass/Bacterial_Pathogens_GENRE_Database): Tyrosine metabolism
Organism: Schaalia meyeri
3 reactions and 2 genes.
The model file names no subsystems; reactions are grouped by the subsystem or pathway that their identifiers have in BiGG, VMH, KEGG or MetaCyc, so a group may be only a fragment of its pathway.
The model names genes by KEGG entries, such as sti:Sthe_2803. These are probably homologs, not this organism's own genes.

1. 5-Oxopent-3-ene-1,2,5-tricarboxylate carboxy-lyase, EC 4.1.1.68
   5-Carboxy-2-oxohept-3-enedioate + H+ => 2-Hydroxyhepta-2,4-dienedioate + CO2  (cytosol)
   Genes: sti:Sthe_2803

2. rxn02885, EC 5.3.2.M1, 5.3.3.-
   2-Oxohept-3-enedioate <=> 2-Hydroxyhepta-2,4-dienedioate  (cytosol)
   Genes: sti:Sthe_2803

3. 3,4-Dihydroxy-L-Phenylalanine:Oxygen 4,5-Oxidoreductase (Recyclizing), EC 1.13.11.-, 1.13.11.29
   L-Dopa + O2 => 4-(L-Alanin-3-yl)-2-hydroxy-cis,cis-muconate 6-semialdehyde + H+  (cytosol)
   Genes: mtv:RVBD_0781

Genes: sti:Sthe_2803, mtv:RVBD_0781